Organism: Rattus norvegicus (translated from human by orthology)

Regulation collected from pathway and interaction resources:
- Myc (Myc proto-oncogene protein) inhibits [this gene product] [SPIKE; PMID 17093053]
- A0A0G2JSI8 regulates transcription of [this gene product] [HTRIdb; PMID 20610535]
- Foxp3 regulates transcription of [this gene product] [HTRIdb; PMID 20554955]
- Binding partners, no direction known: Dazap2 [HuRI, IntAct; PMID 25416956, 32296183]; Maged1 [HuRI, IntAct; PMID 25416956, 32296183]

Target: Smap2
Identifier: A0A8J8XM71